EMBL GEMs Massilia timonae NEU: Citric Acid Cycle
Organism: Massilia timonae NEU
13 reactions and 15 genes.
The model file names no subsystems; reactions are grouped by the subsystem or pathway that their identifiers have in BiGG, VMH, KEGG or MetaCyc, so a group may be only a fragment of its pathway.

- CoA + S Succinyldihydrolipoamide -> Succinyl-CoA + Dihydrolipoamide in the cytosol. Oxoglutarate dehydrogenase (dihydrolipoamide S-succinyltransferase) (EC 2.3.1.61), encoded by WP_071361908.1.
- ATP + CoA + Succinate <-> ADP + Phosphate + Succinyl-CoA in the cytosol. Succinyl-CoA synthetase (ADP-forming) (EC 6.2.1.5), encoded by WP_005664966.1 and WP_005664967.1.
- Fumarate + H2O <-> L-Malate in the cytosol. Fumarase (EC 4.2.1.2), encoded by WP_005668663.1 or WP_005668932.1.
- L-Malate + NAD+ <-> H+ + NADH + Oxaloacetate in the cytosol. Malate dehydrogenase (EC 1.1.1.37), encoded by WP_071361880.1.
- Acetyl-CoA + H2O + Oxaloacetate -> Citrate + CoA + H+ in the cytosol. Citrate synthase (EC 2.3.3.3), encoded by WP_071361884.1.
- Citrate <-> Isocitrate in the cytosol. Aconitase (EC 4.2.1.3), encoded by WP_071361877.1.
- Cis-Aconitate + H2O <-> Isocitrate in the cytosol. Aconitase (half-reaction B, Isocitrate hydro-lyase) (EC 4.2.1.3), encoded by WP_071361877.1.
- Isocitrate + NADP+ <-> 2-Oxoglutarate + CO2 + NADPH in the cytosol. Isocitrate dehydrogenase (NADP) (EC 1.1.1.42), encoded by WP_071363566.1 or WP_071363567.1.
- 2-Oxoglutarate + CoA + NAD+ -> CO2 + NADH + Succinyl-CoA in the cytosol. 2-Oxogluterate dehydrogenase (EC 2.3.1.61), encoded by (WP_040776094.1 and WP_071361553.1 and WP_071361908.1) or (WP_040776094.1 and WP_071361908.1 and WP_071361909.1).
- Citrate <-> Cis-Aconitate + H2O in the cytosol. Aconitase (half-reaction A, Citrate hydro-lyase) (EC 4.2.1.3), encoded by WP_071361877.1.
- Citrate -> Acetate + Oxaloacetate in the cytosol. Citrate lyase (EC 4.1.3.6), encoded by WP_071363236.1.
- L-Malate + Ubiquinone-8 -> Oxaloacetate + Ubiquinol-8 in the cytosol. Malate dehydrogenase (ubiquinone 8 as acceptor), encoded by WP_005664189.1.
- L-Malate + Menaquinone 8 -> Menaquinol 8 + Oxaloacetate in the cytosol. Malate dehydrogenase (menaquinone 8 as acceptor), encoded by WP_005664189.1.